# Mismatch repair - Trachemys scripta elegans (red-eared slider)
KEGG pathway tst03430
Organism: Trachemys scripta elegans (red-eared slider) (Eukaryotes > Animals > Reptiles > Testudines)
Projected from a reference pathway through KEGG orthologs, so not all of it need apply to this organism.
Class: Genetic Information Processing > Replication and repair

## Genes
POLD2 (117872868): DNA polymerase delta subunit 2 [K02328]
SSBP1 (117881867): single-stranded DNA-binding protein, mitochondrial [K03111]
POLD3 (117871284): DNA polymerase delta subunit 3 isoform X1 [K03504]
POLD4 (117876030): DNA polymerase delta subunit 4 isoform X1 [K03505]
PCNA (117872928): proliferating cell nuclear antigen isoform X1 [K04802]
RPA1 (117867353): replication protein A 70 kDa DNA-binding subunit [K07466]
MLH1 (117872536): DNA mismatch repair protein Mlh1 isoform X1 [K08734]
MSH2 (117874356): DNA mismatch repair protein Msh2 isoform X1 [K08735]
MSH3 (117879133): DNA mismatch repair protein Msh3 [K08736]
MSH6 (117874331): DNA mismatch repair protein Msh6 isoform X1 [K08737]
MLH3 (117876385): DNA mismatch repair protein Mlh3 isoform X1 [K08739]
RPA2 (117868296): replication protein A 32 kDa subunit isoform X1 [K10739]
RPA3 (117872247): replication protein A 14 kDa subunit isoform X1 [K10740]
EXO1 (117874671): exonuclease 1 [K10746; EC 3.1.-.-]
LIG1 (117889277): DNA ligase 1 [K10747; EC 6.5.1.1, 6.5.1.6, 6.5.1.7]
RFC1 (117877775): replication factor C subunit 1 [K10754]
RFC2 (117867527): replication factor C subunit 2 [K10755]
RFC4 (117883137): replication factor C subunit 4 [K10755]
RFC3 (117871044): replication factor C subunit 3 [K10756]
RFC5 (117888003): replication factor C subunit 5 isoform X1 [K10756]
